One subsystem of model_VN_M9_vio-fad (27410/group-assignment-2021-group_1_vibrio_natriegens_2021), a genome-scale metabolic model of Vibrio natriegens NBRC 15636 = ATCC 14048 = DSM 759: 232 reactions and 11 genes (part 2 of 2).
The model file names no subsystems; reactions are grouped by the subsystem or pathway that their identifiers have in BiGG, VMH, KEGG or MetaCyc, so a group may be only a fragment of its pathway.

116. L-glutamine transport via diffusion (extracellular to periplasm)
   L-Glutamine [extracellular space] <=> L-Glutamine [periplasm]
   Genes: WP_020333911.1 or WP_020335310.1

117. L-glutamate transport via diffusion (extracellular to periplasm)
   L-Glutamate [extracellular space] <=> L-Glutamate [periplasm]
   Genes: WP_020333911.1 or WP_020335310.1

118. Glyceraldehyde transport via diffusion (extracellular to periplasm)
   D-Glyceraldehyde [extracellular space] <=> D-Glyceraldehyde [periplasm]
   Genes: WP_020333911.1 or WP_020335310.1

119. Glycine betaine transport via diffusion (extracellular to periplasm)
   Glycine betaine [extracellular space] <=> Glycine betaine [periplasm]
   Genes: WP_020333911.1 or WP_020335310.1

120. Glycerol-2-phosphate transport via diffusion (extracellular to periplasm)
   Glycerol 2-phosphate [extracellular space] <=> Glycerol 2-phosphate [periplasm]
   Genes: WP_020333911.1 or WP_020335310.1

121. Glycerol-3-phosphate transport via diffusion (extracellular to periplasm)
   Glycerol 3-phosphate [extracellular space] <=> Glycerol 3-phosphate [periplasm]
   Genes: WP_020333911.1 or WP_020335310.1

122. D-glycerate transport via diffusion (extracellular to periplasm)
   (R)-Glycerate [extracellular space] <=> (R)-Glycerate [periplasm]
   Genes: WP_020333911.1 or WP_020335310.1

123. Glycolate transport via diffusion (extracellular to periplasm)
   Glycolate [extracellular space] <=> Glycolate [periplasm]
   Genes: WP_020333911.1 or WP_020335310.1

124. Glycerol transport via diffusion (extracellular to periplasm)
   Glycerol [extracellular space] <=> Glycerol [periplasm]
   Genes: WP_014231597.1 or WP_020333911.1 or WP_020335310.1 or WP_020335677.1

125. Glycine transport via diffusion (extracellular to periplasm)
   Glycine [extracellular space] <=> Glycine [periplasm]
   Genes: WP_020333911.1 or WP_020335310.1

126. GMP transport via diffusion (extracellular to periplasm)
   GMP [extracellular space] <=> GMP [periplasm]
   Genes: WP_020333911.1 or WP_020335310.1

127. Guanosine transport via diffusion (extracellular to periplasm)
   Guanosine [extracellular space] <=> Guanosine [periplasm]
   Genes: WP_020333911.1 or WP_020335310.1

128. Glutathione transport via diffusion (extracellular to periplasm)
   Reduced glutathione [extracellular space] <=> Reduced glutathione [periplasm]
   Genes: WP_020333911.1 or WP_020335310.1

129. Hydrogen peroxide transport via diffusion (external)
   Hydrogen peroxide [extracellular space] <=> Hydrogen peroxide [periplasm]
   Genes: WP_020333911.1 or WP_020335310.1

130. H2O transport via diffusion (extracellular to periplasm)
   H2O [extracellular space] <=> H2O [periplasm]
   Genes: WP_014231597.1 or WP_014233587.1 or WP_014233806.1 or WP_020333911.1 or WP_020335310.1 or WP_020335677.1 (can also be spontaneous)

131. H2s transport via diffusion (extracellular to periplasm)
   Hydrogen sulfide [extracellular space] <=> Hydrogen sulfide [periplasm]
   Genes: WP_020333911.1 or WP_020335310.1

132. Hydrogen transport via diffusion (extracellular to periplasm)
   H2 [extracellular space] <=> H2 [periplasm]
   Genes: WP_014231597.1 or WP_020333911.1 or WP_020335310.1 or WP_020335677.1

133. 3-hydroxycinnamic acid transport via diffusion (extracellular to periplasm)
   3-hydroxycinnamic acid [extracellular space] <=> 3-hydroxycinnamic acid [periplasm]
   Genes: WP_020333911.1 or WP_020335310.1

134. Mercury (Hg+2) transport via diffusion (extracellular to periplasm)
   Hg2+ [extracellular space] <=> Hg2+ [periplasm]
   Genes: WP_020333911.1 or WP_020335310.1

135. L-histidine transport via diffusion (extracellular to periplasm)
   L-Histidine [extracellular space] <=> L-Histidine [periplasm]
   Genes: WP_020333911.1 or WP_020335310.1

136. L-homoserine transport via diffusion (extracellular to periplasm)
   L-Homoserine [extracellular space] <=> L-Homoserine [periplasm]
   Genes: WP_020333911.1 or WP_020335310.1

137. 3-(3-hydroxyphenyl)propionate transport via diffusion (extracellular to periplasm)
   3-(3-hydroxy-phenyl)propionate [extracellular space] <=> 3-(3-hydroxy-phenyl)propionate [periplasm]
   Genes: WP_020333911.1 or WP_020335310.1

138. Proton transport via diffusion (extracellular to periplasm)
   H+ [extracellular space] <=> H+ [periplasm]
   Genes: WP_014231597.1 or WP_020333911.1 or WP_020335310.1 or WP_020335677.1

139. Hexanoate transport via diffusion (extracellular to periplasm)
   Hexanoate (n-C6:0) [extracellular space] <=> Hexanoate (n-C6:0) [periplasm]
   Genes: WP_020333911.1 or WP_020335310.1

140. Hypoxanthine transport via diffusion (extracellular to periplasm)
   Hypoxanthine [extracellular space] <=> Hypoxanthine [periplasm]
   Genes: WP_014231597.1 or WP_020333911.1 or WP_020335310.1 or WP_020335677.1

141. Citrate transport via diffusion extracellular to periplasm
   Isocitrate [extracellular space] <=> Isocitrate [periplasm]
   Genes: WP_020333911.1 or WP_020335310.1

142. L-idonate transport via diffusion (extracellular to periplasm)
   L-Idonate [extracellular space] <=> L-Idonate [periplasm]
   Genes: WP_020333911.1 or WP_020335310.1

143. L-isoleucine transport via diffusion (extracellular to periplasm)
   L-Isoleucine [extracellular space] <=> L-Isoleucine [periplasm]
   Genes: WP_014231597.1 or WP_020333911.1 or WP_020335310.1 or WP_020335677.1

144. IMP transport via diffusion (extracellular to periplasm)
   IMP [extracellular space] <=> IMP [periplasm]
   Genes: WP_020333911.1 or WP_020335310.1

145. Indole transport via diffusion (extracellular to periplasm)
   Indole [extracellular space] <=> Indole [periplasm]
   Genes: WP_020333911.1 or WP_020335310.1

146. Inositol transport via diffusion (extracellular to periplasm)
   Myo-Inositol [extracellular space] <=> Myo-Inositol [periplasm]
   Genes: WP_020333911.1 or WP_020335310.1

147. Isethionate transport via diffusion (extracellular to periplasm)
   Isethionic acid [extracellular space] <=> Isethionic acid [periplasm]
   Genes: WP_014231597.1 or WP_020333911.1 or WP_020335310.1 or WP_020335677.1

148. Potassium transport via diffusion (extracellular to periplasm)
   Potassium [extracellular space] <=> Potassium [periplasm]
   Genes: WP_014231597.1 or WP_020333911.1 or WP_020335310.1 or WP_020335677.1

149. L-alanyl-D-glutamate transport via diffusion (extracellular to periplasm)
   L-alanine-D-glutamate [extracellular space] <=> L-alanine-D-glutamate [periplasm]
   Genes: WP_020333911.1 or WP_020335310.1

150. L-alanyl-L-glutamate transport via diffusion (extracellular to periplasm)
   L-alanine-L-glutamate [extracellular space] <=> L-alanine-L-glutamate [periplasm]
   Genes: WP_020333911.1 or WP_020335310.1

151. Lactose transport via diffusion (extracellular to periplasm)
   Lactose [extracellular space] <=> Lactose [periplasm]
   Genes: WP_020333911.1 or WP_020335310.1

152. L-leucine transport via diffusion (extracellular to periplasm)
   L-Leucine [extracellular space] <=> L-Leucine [periplasm]
   Genes: WP_014231597.1 or WP_020333911.1 or WP_020335310.1 or WP_020335677.1

153. L-lactate transport via diffusion (extracellular to periplasm)
   L-Lactate [extracellular space] <=> L-Lactate [periplasm]
   Genes: WP_020333911.1 or WP_020335310.1

154. L-lysine transport via diffusion (extracellular to periplasm)
   L-Lysine [extracellular space] <=> L-Lysine [periplasm]
   Genes: WP_014231597.1 or WP_020333911.1 or WP_020335310.1 or WP_020335677.1

155. L-Lyxose transport via diffusion (extracellular to periplasm)
   L-Lyxose [extracellular space] <=> L-Lyxose [periplasm]
   Genes: WP_020333911.1 or WP_020335310.1

156. Malate transport via diffusion (extracellular to periplasm)
   L-Malate [extracellular space] <=> L-Malate [periplasm]
   Genes: WP_020333911.1 or WP_020335310.1

157. 2-O-alpha-mannosyl-D-glycerate transport via diffusion (extracellular to periplasm)
   2(alpha-D-Mannosyl)-D-glycerate [extracellular space] <=> 2(alpha-D-Mannosyl)-D-glycerate [periplasm]
   Genes: WP_020333911.1 or WP_020335310.1

158. D-mannose transport via diffusion (extracellular to periplasm)
   D-Mannose [extracellular space] <=> D-Mannose [periplasm]
   Genes: WP_020333911.1 or WP_020335310.1

159. Melibiose transport via diffusion (extracellular to periplasm)
   Melibiose [extracellular space] <=> Melibiose [periplasm]
   Genes: WP_020333911.1 or WP_020335310.1

160. Methanol transport via diffusion (extracellular to periplasm)
   Methanol [extracellular space] <=> Methanol [periplasm]
   Genes: WP_014231597.1 or WP_020333911.1 or WP_020335310.1 or WP_020335677.1

161. L-methionine transport via diffusion (extracellular to periplasm)
   L-Methionine [extracellular space] <=> L-Methionine [periplasm]
   Genes: WP_020333911.1 or WP_020335310.1

162. Magnesium (Mg+2) transport via diffusion (extracellular to periplasm)
   Magnesium [extracellular space] <=> Magnesium [periplasm]
   Genes: WP_014231597.1 or WP_020333911.1 or WP_020335310.1 or WP_020335677.1

163. Minocycline transport via diffusion (extracellular to periplasm)
   Minocycline [extracellular space] <=> Minocycline [periplasm]
   Genes: WP_020333911.1 or WP_020335310.1

164. Mannitol transport via diffusion (extracellular to periplasm)
   D-Mannitol [extracellular space] <=> D-Mannitol [periplasm]
   Genes: WP_020333911.1 or WP_020335310.1

165. Manganese (Mn+2) transport via diffusion (extracellular to periplasm)
   Mn2+ [extracellular space] <=> Mn2+ [periplasm]
   Genes: WP_014231597.1 or WP_020333911.1 or WP_020335310.1 or WP_020335677.1

166. Molybdate transport via diffusion (extracellular to periplasm)
   Molybdate [extracellular space] <=> Molybdate [periplasm]
   Genes: WP_014231597.1 or WP_020333911.1 or WP_020335310.1 or WP_020335677.1

167. Methanesulfonate transport via diffusion (extracellular to periplasm)
   Methanesulfonate [extracellular space] <=> Methanesulfonate [periplasm]
   Genes: WP_014231597.1 or WP_020333911.1 or WP_020335310.1 or WP_020335677.1

168. Nitrious oxide transport via diffusion (extracellular to periplasm)
   Nitrous oxide [extracellular space] <=> Nitrous oxide [periplasm]
   Genes: WP_020333911.1 or WP_020335310.1

169. Nicotinic acid transport via diffusion (extracellular to periplasm)
   Nicotinate [extracellular space] <=> Nicotinate [periplasm]
   Genes: WP_020333911.1 or WP_020335310.1

170. Sodium transport via diffusion (extracellular to periplasm)
   Sodium [extracellular space] <=> Sodium [periplasm]
   Genes: WP_014231597.1 or WP_020333911.1 or WP_020335310.1 or WP_020335677.1

171. Ammonia transport via diffusion (extracellular to periplasm)
   Ammonium [extracellular space] <=> Ammonium [periplasm]
   Genes: WP_014231597.1 or WP_020333911.1 or WP_020335310.1 or WP_020335677.1 (can also be spontaneous)

172. Nickel transport via diffusion (extracellular to periplasm)
   Nickel [extracellular space] <=> Nickel [periplasm]
   Genes: WP_014231597.1 or WP_020333911.1 or WP_020335310.1 or WP_020335677.1

173. NMN transport via diffusion (extracellular to periplasm)
   NMN [extracellular space] <=> NMN [periplasm]
   Genes: WP_020333911.1 or WP_020335310.1

174. Nitrite transport via diffusion (extracellular to periplasm)
   Nitrite [extracellular space] <=> Nitrite [periplasm]
   Genes: WP_014231597.1 or WP_020333911.1 or WP_020335310.1 or WP_020335677.1

175. Nitrate transport via diffusion (extracellular to periplasm)
   Nitrate [extracellular space] <=> Nitrate [periplasm]
   Genes: WP_014231597.1 or WP_020333911.1 or WP_020335310.1 or WP_020335677.1

176. Nitric oxide transport via diffusion (extracellular to periplasm)
   Nitric oxide [extracellular space] <=> Nitric oxide [periplasm]
   Genes: WP_020333911.1 or WP_020335310.1

177. Oxygen transport via diffusion (extracellular to periplasm)
   O2 [extracellular space] <=> O2 [periplasm]
   Genes: WP_020333911.1 or WP_020335310.1

178. Octanoate transport via diffusion (extracellular to periplasm)
   Octanoate (n-C8:0) [extracellular space] <=> Octanoate (n-C8:0) [periplasm]
   Genes: WP_020333911.1 or WP_020335310.1

179. Ornithine transport via diffusion (extracellular to periplasm)
   Ornithine [extracellular space] <=> Ornithine [periplasm]
   Genes: WP_020333911.1 or WP_020335310.1

180. Phenethylacetaldehyde transport via diffusion (extracellular to periplasm)
   Phenylacetaldehyde [extracellular space] <=> Phenylacetaldehyde [periplasm]
   Genes: WP_020333911.1 or WP_020335310.1

181. L-phenylalanine transport via diffusion (extracellular to periplasm)
   L-Phenylalanine [extracellular space] <=> L-Phenylalanine [periplasm]
   Genes: WP_020333911.1 or WP_020335310.1

182. Phosphate transport via diffusion (extracellular to periplasm)
   Phosphate [extracellular space] <=> Phosphate [periplasm]
   Genes: WP_014231597.1 or WP_020333911.1 or WP_020335310.1 or WP_020335677.1

183. Pantothenate transport via diffusion (extracellular to periplasm)
   (R)-Pantothenate [extracellular space] <=> (R)-Pantothenate [periplasm]
   Genes: WP_020333911.1 or WP_020335310.1

184. Propanal transport via diffusion (extracellular to periplasm)
   Propanal [extracellular space] <=> Propanal [periplasm]
   Genes: WP_020333911.1 or WP_020335310.1

185. Propionate transport via diffusion
   Propionate (n-C3:0) [extracellular space] <=> Propionate (n-C3:0) [periplasm]
   Genes: WP_014231597.1 or WP_020333911.1 or WP_020335310.1 or WP_020335677.1

186. 3-phenylpropionate transport via diffusion (extracellular to periplasm)
   Phenylpropanoate [extracellular space] <=> Phenylpropanoate [periplasm]
   Genes: WP_020333911.1 or WP_020335310.1

187. L-Prolinylglycine transport via diffusion (extracellular to periplasm)
   L-Prolinylglycine [extracellular space] <=> L-Prolinylglycine [periplasm]
   Genes: WP_020333911.1 or WP_020335310.1

188. L-proline transport via diffusion (extracellular to periplasm)
   L-Proline [extracellular space] <=> L-Proline [periplasm]
   Genes: WP_020333911.1 or WP_020335310.1

189. Putrescine transport via diffusion (extracellular to periplasm)
   Putrescine [extracellular space] <=> Putrescine [periplasm]
   Genes: WP_020333911.1 or WP_020335310.1

190. Pyridoxamine transport via diffusion (extracellular)
   Pyridoxamine [extracellular space] <=> Pyridoxamine [periplasm]
   Genes: WP_020333911.1 or WP_020335310.1

191. Pyruvate transport via diffusion (extracellular to periplasm)
   Pyruvate [extracellular space] <=> Pyruvate [periplasm]
   Genes: WP_014231597.1 or WP_020333911.1 or WP_020335310.1 or WP_020335677.1

192. Quinate transport via diffusion (extracellular to periplasm)
   Quinate [extracellular space] <=> Quinate [periplasm]
   Genes: WP_020333911.1 or WP_020335310.1

193. Ribose transport via diffusion (extracellular to periplasm)
   D-Ribose [extracellular space] <=> D-Ribose [periplasm]
   Genes: WP_020333911.1 or WP_020335310.1

194. Salicin transport transport via diffusion extracellular to periplasm
   Salicin [extracellular space] <=> Salicin [periplasm]
   Genes: WP_020333911.1 or WP_020334970.1 or WP_020335310.1

195. D-sorbitol transport via diffusion (extracellular to periplasm)
   D-Sorbitol [extracellular space] <=> D-Sorbitol [periplasm]
   Genes: WP_020333911.1 or WP_020335310.1

196. L-serine transport via diffusion (extracellular to periplasm)
   L-Serine [extracellular space] <=> L-Serine [periplasm]
   Genes: WP_020333911.1 or WP_020335310.1

197. Shikimate transport via diffusion (extracellular to periplasm)
   Shikimate [extracellular space] <=> Shikimate [periplasm]
   Genes: WP_020333911.1 or WP_020335310.1

198. Sulfite transport via diffusion (extracellular to periplasm)
   Sulfite [extracellular space] <=> Sulfite [periplasm]
   Genes: WP_014231597.1 or WP_020333911.1 or WP_020335310.1 or WP_020335677.1

199. Sulfate transport via diffusion (extracellular to periplasm)
   Sulfate [extracellular space] <=> Sulfate [periplasm]
   Genes: WP_014231597.1 or WP_020333911.1 or WP_020335310.1 or WP_020335677.1

200. Spermidine transport via diffusion (extracellular to periplasm)
   Spermidine [extracellular space] <=> Spermidine [periplasm]
   Genes: WP_020333911.1 or WP_020335310.1

201. Succinate transport via diffusion (extracellular to periplasm)
   Succinate [extracellular space] <=> Succinate [periplasm]
   Genes: WP_020333911.1 or WP_020335310.1

202. Sucrose transport transport via diffusion (extracellular to periplasm)
   Sucrose [extracellular space] <=> Sucrose [periplasm]
   Genes: WP_020333911.1 or WP_020334411.1 or WP_020335310.1

203. Sucrose transport via permease
   Sucrose [periplasm] => Sucrose [cytosol]
   Genes: WP_020334143.1

204. D-tartrate transport via diffusion (extracellular to periplasm)
   D-tartrate [extracellular space] <=> D-tartrate [periplasm]
   Genes: WP_020333911.1 or WP_020335310.1

205. Tartrate transport via diffusion (extracellular to periplasm)
   L-tartrate [extracellular space] <=> L-tartrate [periplasm]
   Genes: WP_020333911.1 or WP_020335310.1

206. Taurine transport via diffusion (extracellular to periplasm)
   Taurine [extracellular space] <=> Taurine [periplasm]
   Genes: WP_014231597.1 or WP_020333911.1 or WP_020335310.1 or WP_020335677.1

207. Thiocyanate transport via diffusion (extracellular to periplasm)
   Thiocyanate [extracellular space] <=> Thiocyanate [periplasm]
   Genes: WP_020333911.1 or WP_020335310.1

208. Tetrathionate transport via diffusion extracellular to periplasm
   Tetrathionate [extracellular space] <=> Tetrathionate [periplasm]
   Genes: WP_020333911.1 or WP_020335310.1

209. Thymidine transport via diffusion (extracellular to periplasm)
   Thymidine [extracellular space] <=> Thymidine [periplasm]
   Genes: WP_020333911.1 or WP_020335310.1

210. Thiamine transport via diffusion (extracellular to periplasm)
   Thiamin [extracellular space] <=> Thiamin [periplasm]
   Genes: WP_020333911.1 or WP_020335310.1

211. L-threonine transport via diffusion (extracellular to periplasm)
   L-Threonine [extracellular space] <=> L-Threonine [periplasm]
   Genes: WP_020333911.1 or WP_020335310.1

212. Trimethylamine N-oxide transport via diffusion (extracellular to periplasm)
   Trimethylamine N-oxide [extracellular space] <=> Trimethylamine N-oxide [periplasm]
   Genes: WP_020333911.1 or WP_020335310.1

213. Trimethylamine transport via diffusion (extracellular to periplasm)
   Trimethylamine [extracellular space] <=> Trimethylamine [periplasm]
   Genes: WP_020333911.1 or WP_020335310.1

214. Trehalose transport via diffusion (extracellular to periplasm)
   Trehalose [extracellular space] <=> Trehalose [periplasm]
   Genes: WP_020333911.1 or WP_020335310.1

215. L-tryptophan transport via diffusion (extracellular to periplasm)
   L-Tryptophan [extracellular space] <=> L-Tryptophan [periplasm]
   Genes: WP_020333911.1 or WP_020335310.1

216. Thiosulfate transport via diffusion (extracellular to periplasm)
   Thiosulfate [extracellular space] <=> Thiosulfate [periplasm]
   Genes: WP_014231597.1 or WP_020333911.1 or WP_020335310.1 or WP_020335677.1

217. Tetracycline transport via diffusion (extracellular to periplasm)
   Tetracycline [extracellular space] <=> Tetracycline [periplasm]
   Genes: WP_020333911.1 or WP_020335310.1

218. L-tyrosine transport via diffusion (extracellular to periplasm)
   L-Tyrosine [extracellular space] <=> L-Tyrosine [periplasm]
   Genes: WP_020333911.1 or WP_020335310.1

219. UDP-N-acetyl-D-glucosamine transport via diffusion (extracellular to periplasm)
   UDP-N-acetyl-D-glucosamine [extracellular space] <=> UDP-N-acetyl-D-glucosamine [periplasm]
   Genes: WP_020333911.1 or WP_020335310.1

220. UDP-N-acetyl-D-galactosamine transport via diffusion (extracellular to periplasm)
   UDP-N-acetyl-D-galactosamine [extracellular space] <=> UDP-N-acetyl-D-galactosamine [periplasm]
   Genes: WP_020333911.1 or WP_020335310.1

221. UDPgalactose transport via diffusion (extracellular to periplasm)
   UDPgalactose [extracellular space] <=> UDPgalactose [periplasm]
   Genes: WP_020333911.1 or WP_020335310.1

222. UDP-D-glucuronate transport via diffusion (extracellular to periplasm)
   UDP-D-glucuronate [extracellular space] <=> UDP-D-glucuronate [periplasm]
   Genes: WP_020333911.1 or WP_020335310.1

223. UDPglucose transport via diffusion (extracellular to periplasm)
   UDPglucose [extracellular space] <=> UDPglucose [periplasm]
   Genes: WP_020333911.1 or WP_020335310.1

224. UMP transport via diffusion (extracellular to periplasm)
   UMP [extracellular space] <=> UMP [periplasm]
   Genes: WP_020333911.1 or WP_020335310.1

225. Urea transport via diffusion (extracellular to periplasm)
   Urea [extracellular space] <=> Urea [periplasm]
   Genes: WP_020333911.1 or WP_020335310.1

226. L-valine transport via diffusion (extracellular to periplasm)
   L-Valine [extracellular space] <=> L-Valine [periplasm]
   Genes: WP_014231597.1 or WP_020333911.1 or WP_020335310.1 or WP_020335677.1

227. Xanthine transport via diffusion (extracellular to periplasm)
   Xanthine [extracellular space] <=> Xanthine [periplasm]
   Genes: WP_020333911.1 or WP_020335310.1

228. XMP transport via diffusion (extracellular to periplasm)
   Xanthosine 5'-phosphate [extracellular space] <=> Xanthosine 5'-phosphate [periplasm]
   Genes: WP_020333911.1 or WP_020335310.1

229. Xanthosine transport via diffusion (extracellular to periplasm)
   Xanthosine [extracellular space] <=> Xanthosine [periplasm]
   Genes: WP_020333911.1 or WP_020335310.1

230. D-xylose transport via diffusion (extracellular to periplasm)
   D-Xylose [extracellular space] <=> D-Xylose [periplasm]
   Genes: WP_020333911.1 or WP_020335310.1

231. L-xylulose transport via diffusion (extracellular to periplasm)
   L-Xylulose [extracellular space] <=> L-Xylulose [periplasm]
   Genes: WP_020333911.1 or WP_020335310.1

232. Zinc (Zn+2) transport via diffusion (extracellular to periplasm)
   Zinc [extracellular space] <=> Zinc [periplasm]
   Genes: WP_014231597.1 or WP_020333911.1 or WP_020335310.1 or WP_020335677.1

Subsystem: Transport, Outer Membrane Porin